Tiapride Serotonin Antagonist Action Pathway (SMP0126590, PW128192)

Organism: Homo sapiens
Category: Metabolite Pathway / Drug Action

Description:
Tiapride is a selective D2 and D3 dopamine receptor blocker indicated for the treatment of a variety of neurological and psychiatric disorders including dyskinesia, alcohol withdrawal syndrome, negative symptoms of psychosis, and agitation and aggression in the elderly.

Reactions among these elements:
1. L-Tryptophan + Tetrahydrobiopterin + Oxygen => 5-Hydroxy-L-tryptophan + 4a-Hydroxytetrahydrobiopterin; enzyme: Tryptophan 5-hydroxylase 1 (TPH1)
2. 5-Hydroxy-L-tryptophan => Serotonin + Carbon dioxide; enzyme: Aromatic-L-amino-acid decarboxylase (DDC)

Proteins:
5-hydroxytryptamine receptor 2A (HTR2A, P28223); Voltage-dependent P/Q-type calcium channel subunit alpha-1A (CACNA1A, O00555); Voltage-dependent L-type calcium channel subunit beta-1 (CACNB1, Q02641); Voltage-dependent calcium channel subunit alpha-2/delta-2 (CACNA2D2, Q9NY47); Synaptic vesicular amine transporter (SLC18A2, Q05940); Sodium-dependent serotonin transporter (SLC6A4, P31645); Tryptophan 5-hydroxylase 1 (TPH1, P17752); Aromatic-L-amino-acid decarboxylase (DDC, P20711)

Compounds and other labels in the diagram:
4a-Hydroxytetrahydrobiopterin; 5-Hydroxy-L-tryptophan; Calcium; Carbon dioxide; L-Tryptophan; Oxygen; Pyridoxal 5'-phosphate; Serotonin; Sodium; Tetrahydrobiopterin; Tiapride

References:
PMID 29126136, PMID 30137788, PMID 2377472, PMID 7986090, PMID 15489334, PMID 2590185, PMID 1612608, PMID 1540578, PMID 11176968, PMID 10049321, PMID 8898206, PMID 1385409, PMID 1309651, PMID 7916667, PMID 9880589, PMID 10766861, PMID 10762351, PMID 8095030, PMID 8245983, PMID 7905859